Pathway: Metabolism of xenobiotics by cytochrome P450 - Ips typographus (European spruce bark beetle)
KEGG pathway ity00980
Organism: Ips typographus (European spruce bark beetle)
Projected from a reference pathway through KEGG orthologs, so not all of it need apply to this organism.
Only part of this genome's gene assignments is listed here.
Class: Metabolism > Xenobiotics biodegradation and metabolism

[Reactions]
  Chloral hydrate => Trichloroethanol. Chloral hydrate + NADH + H+ <=> Trichloroethanol + NAD+ + H2O (R07105, EC 1.1.1.1). Catalysed by S-(hydroxymethyl)glutathione dehydrogenase / alcohol dehydrogenase: Fdh (145733076).
